Tyrosine metabolism in Massilia alkalitolerans DSM 17462
Subsystem of EMBL GEMs Massilia alkalitolerans DSM 17462, a genome-scale metabolic model of Massilia alkalitolerans DSM 17462. It holds 7 reactions and 6 genes.
The model file names no subsystems; reactions are grouped by the subsystem or pathway that their identifiers have in BiGG, VMH, KEGG or MetaCyc, so a group may be only a fragment of its pathway.

1. 4 Hydroxyphenylpyruvateoxygen oxidoreductase (34HPPOR), EC 1.13.11.27
   3-(4-Hydroxyphenyl)pyruvate + O2 => CO2 + Homogentisate  (cytosol)
   Genes: WP_027864018.1

2. Homogentisateoxygen 1 2 oxidoreductase  decyclizing (HGNTOR), EC 1.13.11.5
   O2 + Homogentisate => H+ + 4 Maleylacetoacetate  (cytosol)
   Genes: WP_027864016.1

3. Maleylacetoacetate isomerase (MACACI), EC 5.2.1.2
   4 Maleylacetoacetate => 4 Fumarylacetoacetate  (cytosol)
   Genes: WP_027867662.1

4. Fumarylacetoacetase (FUMAC), EC 3.7.1.2
   H2O + 4 Fumarylacetoacetate => Acetoacetate + Fumarate + H+  (cytosol)

5. 4 carboxy 2 hydroxymuconate 6 semialdehyde dehydrogenase (4C2HM6SADH), EC 1.2.1.60
   H2O + NAD+ + 2-Hydroxy-5-carboxymethylmuconate-Semialdehyde => 2 H+ + NADH + 5-Carboxymethyl-2-hydroxymuconate  (cytosol)

6. 5 carboxymethyl 2 hydroxymuconate delta isomerase (5CM2HMUDI), EC 5.3.3.10
   5-Carboxymethyl-2-hydroxymuconate => 5-Carboxy-2-oxohept-3-enedioate  (cytosol)

7. 2-hydroxyhepta-2,4-diene-1,7-dioate isomerase (HHDDI)
   2-Hydroxyhepta-2-4-dienedioate <=> 2-Oxohept-3-ene-1,7-dioate  (cytosol)
   Genes: WP_027865544.1 or WP_027866856.1 or WP_027867569.1